Galactose metabolism in Aestuariibaculum marinum

Class: Carbohydrate metabolism. Proteins placed by automatic annotation (unreviewed entries).

Member: UDP-glucose--hexose-1-phosphate uridylyltransferase (EC 2.7.7.12). Genes: ICJ85_02890 (A0A8J6U740)
  alpha-D-galactose 1-phosphate + UDP-alpha-D-glucose = alpha-D-glucose 1-phosphate + UDP-alpha-D-galactose [RHEA:13989]
Member: UDP-glucose 4-epimerase (EC 5.1.3.2). Genes: galE (ICJ85_11285, A0A8J6Q418)
  UDP-alpha-D-glucose = UDP-alpha-D-galactose [RHEA:22168]
